Organism: Sorghum bicolor
Source: MapMan bin assignment (PLAZA 5.0)

Genes assigned to this bin (1):
- LOC8066574 (cleavage stimulation factor subunit 77)

MapMan bin: RNA processing > RNA 3'-end processing > mRNA polyadenylation > Cleavage Stimulatory Factor (CstF) complex > component CstF77/Rna14
Identifier: 16.3.1.3.1
Parent bin: RNA processing > RNA 3'-end processing > mRNA polyadenylation > Cleavage Stimulatory Factor (CstF) complex
